Glycerophospholipid metabolism in Psychrobacter glaciei
Subsystem of Psychrobacter_glaciei_S31_bc26__testmultiplegenomes_RAST_fbamodel_SEED_model (TheMEMOLab/SalmonMicrobialGenomeAtlas_SMGA), a genome-scale metabolic model of Psychrobacter glaciei. It holds 5 reactions and 4 genes.
The model file names no subsystems; reactions are grouped by the subsystem or pathway that their identifiers have in BiGG, VMH, KEGG or MetaCyc, so a group may be only a fragment of its pathway.

1. sn-Glycero-3-phosphocholine glycerophosphohydrolase, EC 3.1.4.2, 3.1.4.46
   H2O + Glycerophosphocholine → H+ + Glycerol-3-phosphate + Choline  (cytosol_0)
   Genes: Psychrobacter_glaciei_S31_bc26__testmultiplegenomes.RAST.CDS.1743 or Psychrobacter_glaciei_S31_bc26__testmultiplegenomes.RAST.CDS.1611

2. sn-Glycerol-3-phosphate:NADP+ 2-oxidoreductase, EC 1.1.1.94
   NADP + Glycerol-3-phosphate ⇌ NADPH + H+ + Glycerone-phosphate  (cytosol_0)
   Genes: Psychrobacter_glaciei_S31_bc26__testmultiplegenomes.RAST.CDS.1102

3. sn-Glycerol-3-phosphate:NAD+ 2-oxidoreductase, EC 1.1.1.8, 1.1.1.94
   NAD + Glycerol-3-phosphate ⇌ NADH + H+ + Glycerone-phosphate  (cytosol_0)
   Genes: Psychrobacter_glaciei_S31_bc26__testmultiplegenomes.RAST.CDS.1102

4. sn-Glycerol-3-phosphate:(acceptor) 2-oxidoreductase, EC 1.1.5.3, 1.1.99.5
   FAD + H+ + Glycerol-3-phosphate ⇌ Glycerone-phosphate + FADH2  (cytosol_0)
   Genes: Psychrobacter_glaciei_S31_bc26__testmultiplegenomes.RAST.CDS.2722

5. sn-Glycero-3-phosphoethanolamine glycerophosphohydrolase, EC 3.1.4.2, 3.1.4.46
   H2O + Glycerophosphoethanolamine → H+ + Glycerol-3-phosphate + Aminoethanol  (cytosol_0)
   Genes: Psychrobacter_glaciei_S31_bc26__testmultiplegenomes.RAST.CDS.1611 or Psychrobacter_glaciei_S31_bc26__testmultiplegenomes.RAST.CDS.1743

Genes: Psychrobacter_glaciei_S31_bc26__testmultiplegenomes.RAST.CDS.1102, Psychrobacter_glaciei_S31_bc26__testmultiplegenomes.RAST.CDS.2722, Psychrobacter_glaciei_S31_bc26__testmultiplegenomes.RAST.CDS.1743, Psychrobacter_glaciei_S31_bc26__testmultiplegenomes.RAST.CDS.1611